Amino acid metabolism > amino acid racemization > PLP-independent amino acid racemase
Saccharum spontaneum, MapMan bin assignment (PLAZA 5.0)

Identifier: 4.3.2
Parent bin: Amino acid metabolism > amino acid racemization

Genes assigned to this bin (6):
Sspon.01G0040600-2C, Sspon.03G0016980-4D, Sspon.03G0016980-2B, Sspon.06G0020600-2D, Sspon.01G0040600-3D, Sspon.01G0040600-1B
